CDP-diacylglycerol biosynthesis in Xenorhabdus vietnamensis

Class: Phospholipid metabolism. Proteins placed by automatic annotation (unreviewed entries).

Sub-pathway: CDP-diacylglycerol from sn-glycerol 3-phosphate
Step 1 of 3: glycerol-3-phosphate 1-O-acyltransferase (EC 2.3.1.15). Genes: plsB (Xvie_01647, A0A1Y2SG66)
  sn-glycerol 3-phosphate + an acyl-CoA = a 1-acyl-sn-glycero-3-phosphate + CoA [RHEA:15325]
Step 2 of 3: 1-acylglycerol-3-phosphate O-acyltransferase (EC 2.3.1.51). Genes: Xvie_00992 (A0A1Y2SFX9)
  a 1-acyl-sn-glycero-3-phosphate + an acyl-CoA = a 1,2-diacyl-sn-glycero-3-phosphate + CoA [RHEA:19709]
Step 3 of 3: phosphatidate cytidylyltransferase (EC 2.7.7.41). Genes: Xvie_01734 (A0A1Y2SED8)
  a 1,2-diacyl-sn-glycero-3-phosphate + CTP + H(+) = a CDP-1,2-diacyl-sn-glycerol + diphosphate [RHEA:16229]
